Folate metabolism in Lelliottia amnigena
Subsystem of Lelliottia_amnigena_S3_bc3_testmultiplegenomes (TheMEMOLab/SalmonMicrobialGenomeAtlas_SMGA), a genome-scale metabolic model of Lelliottia amnigena. It holds 22 reactions and 22 genes.

reaction | equation | compartment | EC | gene rule | PMID
4-amino-4-deoxychorismate synthase | chorismate + L-glutamine → 4-amino-4-deoxychorismate + L-glutamate | cytosol | 2.6.1.85 | Lelliottia_amnigena_S3_bc3__testmultiplegenomes.RAST.CDS.2107 or Lelliottia_amnigena_S3_bc3__testmultiplegenomes.RAST.CDS.472 | -
4-aminobenzoate synthase | 4-amino-4-deoxychorismate → 4-Aminobenzoate + H+ + Pyruvate | cytosol | 4.1.3.38 | Lelliottia_amnigena_S3_bc3__testmultiplegenomes.RAST.CDS.4231 or Lelliottia_amnigena_S3_bc3__testmultiplegenomes.RAST.CDS.4232 | -
dihydropteroate synthase | 2-Amino-4-hydroxy-6-hydroxymethyl-7,8-dihydropteridine + 4-Aminobenzoate → Dihydropteroate + H2O | cytosol | - | Lelliottia_amnigena_S3_bc3__testmultiplegenomes.RAST.CDS.1912 | -
dihydrofolate synthase | ATP + Dihydropteroate + L-glutamate → ADP + 7,8-Dihydrofolate + H+ + phosphate | cytosol | 6.3.2.12, 6.3.2.17 | (Lelliottia_amnigena_S3_bc3__testmultiplegenomes.RAST.CDS.1069 or Lelliottia_amnigena_S3_bc3__testmultiplegenomes.RAST.CDS.1068) and (Lelliottia_amnigena_S3_bc3__testmultiplegenomes.RAST.CDS.1068 or Lelliottia_amnigena_S3_bc3__testmultiplegenomes.RAST.CDS.1069) | -
dihydrofolate reductase | 7,8-Dihydrofolate + NADP+ ⇌ Folate + NADPH | cytosol | - | Lelliottia_amnigena_S3_bc3__testmultiplegenomes.RAST.CDS.4536 or Lelliottia_amnigena_S3_bc3__testmultiplegenomes.RAST.CDS.3204 | -
Dihydrofolate Reductase | 7,8-Dihydrofolate + H+ + NADPH ⇌ NADP+ + 5,6,7,8-Tetrahydrofolate | cytosol | 1.5.1.3 | Lelliottia_amnigena_S3_bc3__testmultiplegenomes.RAST.CDS.4536 or Lelliottia_amnigena_S3_bc3__testmultiplegenomes.RAST.CDS.3204 | -
rxn03005 | N2-Formyl-N1-(5-phospho-D-ribosyl)glycinamide + 2 H+ + 5,6,7,8-Tetrahydrofolate ⇌ N1-(5-Phospho-D-ribosyl)glycinamide + H2O + 5,10-Methenyltetrahydrofolate | cytosol | - | Lelliottia_amnigena_S3_bc3__testmultiplegenomes.RAST.CDS.1184 or Lelliottia_amnigena_S3_bc3__testmultiplegenomes.RAST.CDS.1183 | -
aminomethyltransferase | 5-formyltetrahydrofolate(2-) + H+ ⇌ H2O + 5,10-Methenyltetrahydrofolate | cytosol | - | Lelliottia_amnigena_S3_bc3__testmultiplegenomes.RAST.CDS.1234 | -
Methenyltetrahydrofolate Cyclohydrolase | H2O + 5,10-Methenyltetrahydrofolate ⇌ 10-Formyltetrahydrofolate + H+ | cytosol | 1.5.1.15, 3.5.4.9 | Lelliottia_amnigena_S3_bc3__testmultiplegenomes.RAST.CDS.3592 | -
Folylpolyglutamate Synthetase (10Fthf) | 10-Formyltetrahydrofolate + ATP + 4 L-glutamate → 10-formyltetrahydrofolate-[Glu](5) + ADP + 3 H2O + H+ + phosphate | cytosol | - | (Lelliottia_amnigena_S3_bc3__testmultiplegenomes.RAST.CDS.1068 or Lelliottia_amnigena_S3_bc3__testmultiplegenomes.RAST.CDS.1069) and (Lelliottia_amnigena_S3_bc3__testmultiplegenomes.RAST.CDS.1069 or Lelliottia_amnigena_S3_bc3__testmultiplegenomes.RAST.CDS.1068) | -
formyltetrahydrofolate deformylase | 10-Formyltetrahydrofolate + H2O → Formate + H+ + 5,6,7,8-Tetrahydrofolate | cytosol | 3.5.1.10 | Lelliottia_amnigena_S3_bc3__testmultiplegenomes.RAST.CDS.385 | -
Methylenetetrahydrofolate Dehydrogenase (NADP) | 5,10-Methylenetetrahydrofolate + NADP+ ⇌ 5,10-Methenyltetrahydrofolate + NADPH | cytosol | 1.5.1.5 | Lelliottia_amnigena_S3_bc3__testmultiplegenomes.RAST.CDS.3592 | -
dihydropteroate synthase | 2-Amino-4-hydroxy-6-hydroxymethyl-7,8-dihydropteridine diphosphate + 4-Aminobenzoate → Dihydropteroate + Diphosphate | cytosol | 2.5.1.15 | Lelliottia_amnigena_S3_bc3__testmultiplegenomes.RAST.CDS.1912 | -
alkaline phosphatase (Dihydroneopterin) | 7,8-dihydroneopterin 3-triphosphate(4-) + 3 H2O → Dihydroneopterin + 2 H+ + 3 phosphate | cytosol | 3.1.3.1 | Lelliottia_amnigena_S3_bc3__testmultiplegenomes.RAST.CDS.3438 | -
dihydroneopterin aldolase | Dihydroneopterin → 2-Amino-4-hydroxy-6-hydroxymethyl-7,8-dihydropteridine + glycolaldehyde | cytosol | - | Lelliottia_amnigena_S3_bc3__testmultiplegenomes.RAST.CDS.1791 | -
Dihydroneopterin triphosphate pyrophosphatase | 7,8-dihydroneopterin 3-triphosphate(4-) + H2O → Dihydroneopterin monophosphate + H+ + Diphosphate | cytosol | 3.6.1.67 | Lelliottia_amnigena_S3_bc3__testmultiplegenomes.RAST.CDS.533 or Lelliottia_amnigena_S3_bc3__testmultiplegenomes.RAST.CDS.532 | -
5-Formethyltetrahydrofolate Cyclo-Ligase | 5-formyltetrahydrofolate(2-) + ATP → ADP + 5,10-Methenyltetrahydrofolate + phosphate | cytosol | 6.3.3.2 | Lelliottia_amnigena_S3_bc3__testmultiplegenomes.RAST.CDS.1617 | -
methylenetetrahydrofolate reductase NADPH2 | 5-Methyltetrahydrofolate + NADP+ ⇌ 2 H+ + 5,10-Methylenetetrahydrofolate + NADPH | cytosol | - | Lelliottia_amnigena_S3_bc3__testmultiplegenomes.RAST.CDS.2387 | -
GTP 7, 8-8, 9-Dihydrolase | GTP + H2O → Formamidopyrimidine nucleoside triphosphate | cytosol | 3.5.4.16 | Lelliottia_amnigena_S3_bc3__testmultiplegenomes.RAST.CDS.939 | -
Formamidopyrimidine Nucleoside Triphosphate 7, 8-8, 9-Dihydrolase | Formamidopyrimidine nucleoside triphosphate + H2O → 2,5-Diaminopyrimidine nucleoside triphosphate + Formate + H+ | cytosol | 3.5.4.16 | Lelliottia_amnigena_S3_bc3__testmultiplegenomes.RAST.CDS.939 | -
GTP 7, 8-8, 9-Dihydrolase | 2,5-Diaminopyrimidine nucleoside triphosphate → 2,5-Diamino-6-(5-triphosphoryl-3,4-trihydroxy-2-oxopentyl)- amino-4-oxopyrimidine | cytosol | 3.5.4.16 | Lelliottia_amnigena_S3_bc3__testmultiplegenomes.RAST.CDS.939 | -
2-Amino-4-Hydroxy-6- (Erythro-1, 2, 3-Trihydroxypropyl) Dihydropteridine Triphosphate 7, 8-8, 9-Dihydrolase | 7,8-dihydroneopterin 3-triphosphate(4-) + H2O → 2,5-Diamino-6-(5-triphosphoryl-3,4-trihydroxy-2-oxopentyl)- amino-4-oxopyrimidine | cytosol | 3.5.4.16 | Lelliottia_amnigena_S3_bc3__testmultiplegenomes.RAST.CDS.3812 or Lelliottia_amnigena_S3_bc3__testmultiplegenomes.RAST.CDS.939 | -